Organism: Burkholderia pseudomallei K96243. Proteins placed by automatic annotation (unreviewed entries).

Sub-pathway: L-valine from pyruvate
Step 1 of 4: acetolactate synthase (EC 2.2.1.6). Genes: ilvH (BPSL1197, Q63VP7), ilvI (BPSL1196, Q63VP8)
  2 pyruvate + H(+) = (2S)-2-acetolactate + CO2 [RHEA:25249]
Step 2 of 4: ketol-acid reductoisomerase (NADP(+)) (EC 1.1.1.86); ketol-acid reductoisomerase [NAD(P)(+)] (EC 1.1.1.383). Genes: BPSS0305 (Q63NJ4)
  (2R)-2,3-dihydroxy-3-methylbutanoate + NADP(+) = (2S)-2-acetolactate + NADPH + H(+) [RHEA:22068]
Step 4 of 4: branched-chain-amino-acid transaminase (EC 2.6.1.42). Genes: ilvE (BPSS1810, Q63JA8), ilvE (BPSL0793, Q63WU8)
  L-valine + 2-oxoglutarate = 3-methyl-2-oxobutanoate + L-glutamate [RHEA:24813]
  L-leucine + 2-oxoglutarate = 4-methyl-2-oxopentanoate + L-glutamate [RHEA:18321]
  L-isoleucine + 2-oxoglutarate = (S)-3-methyl-2-oxopentanoate + L-glutamate [RHEA:24801]

Pathway: L-valine biosynthesis (amino-acid biosynthesis) in Burkholderia pseudomallei K96243.
